Organism: Candidatus Korarchaeum cryptofilum OPF8. Proteins placed by automatic annotation (unreviewed entries).

Sub-pathway: NAD(+) from deamido-NAD(+) (ammonia route)
Step 1 of 1: NAD(+) synthase (EC 6.3.1.5). Genes: nadE (Kcr_0978, B1L5J5)
  deamido-NAD(+) + NH4(+) + ATP = AMP + diphosphate + NAD(+) + H(+) [RHEA:21188]

Sub-pathway: NAD(+) from nicotinamide D-ribonucleotide
Step 1 of 1: nicotinamide-nucleotide adenylyltransferase (EC 2.7.7.1). Genes: Kcr_1597 (B1L7B3)
  beta-nicotinamide D-ribonucleotide + ATP + H(+) = diphosphate + NAD(+) [RHEA:21360]

Sub-pathway: nicotinate D-ribonucleotide from nicotinate
Step 1 of 1: nicotinate phosphoribosyltransferase (EC 6.3.4.21). Genes: Kcr_1068 (B1L5T5)
  5-phospho-alpha-D-ribose 1-diphosphate + nicotinate + ATP + H2O = nicotinate beta-D-ribonucleotide + ADP + phosphate + diphosphate [RHEA:36163]

Pathway: NAD(+) biosynthesis (cofactor biosynthesis) in Candidatus Korarchaeum cryptofilum OPF8.
